Gut microbiome atlas model msp_0111: Fatty Acid Degradation
Organism: Faecalimonas umbilicata (metagenomic species pangenome msp_0111)
9 reactions.
The model file names no subsystems; reactions are grouped by the subsystem or pathway that their identifiers have in BiGG, VMH, KEGG or MetaCyc, so a group may be only a fragment of its pathway.

1. Butanoyl-CoA:oxygen 2-oxidoreductase (rxn00872), EC 1.3.3.6, 1.3.99.2, 1.3.99.3, 1.3.99.-
   Crotonyl-CoA + FADH2 => FAD + Butyryl-CoA  (cytosol)

2. Palmitoyl-CoA:oxygen 2-oxidoreductase (rxn00946), EC 1.3.3.6, 1.3.99.3, 1.3.99.13, 1.3.99.-
   FADH2 + (2E)-Hexadecenoyl-CoA => FAD + Palmitoyl-CoA  (cytosol)

3. Octanoyl-CoA:oxygen 2-oxidoreductase (rxn02679), EC 1.3.3.6, 1.3.99.3, 1.3.99.13, 1.3.99.-
   FADH2 + (2E)-Octenoyl-CoA => FAD + Octanoyl-CoA  (cytosol)

4. Lauroyl-CoA:(acceptor) 2,3-oxidoreductase (rxn02720), EC 1.3.3.6, 1.3.99.3, 1.3.99.13, 1.3.99.-
   FADH2 + (2E)-Dodecenoyl-CoA => FAD + Lauroyl-CoA  (cytosol)

5. Tetradecanoyl-CoA:(acceptor) 2,3-oxidoreductase (rxn02803), EC 1.3.3.6, 1.3.99.3, 1.3.99.13, 1.3.99.-
   FADH2 + (2E)-Tetradecenoyl-CoA => FAD + Myristoyl-CoA  (cytosol)

6. Hexanoyl-CoA:(acceptor) 2,3-oxidoreductase (rxn03251), EC 1.3.3.6, 1.3.99.2, 1.3.99.3, 1.3.99.13, 1.3.99.-
   FADH2 + (2E)-Hexenoyl-CoA => FAD + Hexanoyl-CoA  (cytosol)

7. Decanoyl-CoA:(acceptor) 2,3-oxidoreductase (rxn03253), EC 1.3.3.6, 1.3.99.3, 1.3.99.13, 1.3.99.-
   FADH2 + (2E)-Decenoyl-CoA => FAD + Decanoyl-CoA  (cytosol)

8. primary_alcohol:NAD+ oxidoreductase (rxn05871), EC 1.1.1.1, 1.1.1.71
   NADH + H+ + RCHO => NAD + 1-Alcohol  (cytosol)

9. Rubredoxin:NAD+ oxidoreductase (rxn06071), EC 1.18.1.1, 1.18.1.4
   NAD + Reduced rubredoxin <=> NADH + H+ + Oxidized rubredoxin  (cytosol)